Glycerol degradation via glycerol kinase pathway in Monilinia vaccinii-corymbosi

Class: Polyol metabolism. Proteins placed by automatic annotation (unreviewed entries).

Other members. Genes: DSL72_007870 (A0A8A3PIB6), DSL72_006424 (A0A8A3PNQ0)
